A KEGG organism pathway
Organism: Corynebacterium pseudogenitalium (Prokaryotes > Bacteria > Actinomycetota > Corynebacterium)
Genes are placed on KEGG's reference pathway by orthology. The organism may not use every step.
Only part of this genome's gene assignments is listed here.

Interactions and regulation (reference wiring, genes placed by orthology)
* Key: -> activation, -| inhibition, => induced expression, =| repressed expression, --- binding, -+- dissociation, ..> indirect effect, -/- lost interaction, ... state change.
* KBP54_06665 [fruK] is linked to beta-D-Fructose 1,6-bisphosphate (relation type not given)
* Sucrose is linked to KBP54_02010 [scrA] (relation type not given)
* KBP54_02010 [scrA] is linked to Sucrose 6-phosphate (relation type not given)
* Arbutin/Salicin is linked to KBP54_09360 [bglF] (relation type not given)
* KBP54_09360 [bglF] is linked to Arbutin 6-phosphate/Salicin 6-phosphate (relation type not given)

Genes
* KBP54_06665: 1-phosphofructokinase family hexose kinase [K00882; EC 2.7.1.56]
* KBP54_09360: glucose PTS transporter subunit IIA [K02757; EC 2.7.1.-]
* KBP54_02010: sucrose-specific PTS transporter subunit IIBC [K02810; EC 2.7.1.211]
* ptsP (KBP54_09350): phosphoenolpyruvate-protein phosphotransferase (PTS system enzyme I) [K08483; EC 2.7.3.9]

The pathway described above: Phosphotransferase system (PTS) - Corynebacterium pseudogenitalium
KEGG pathway cpsl02060
Class: Environmental Information Processing > Membrane transport
